Protoheme biosynthesis in Bradyrhizobium archetypum

Class: Porphyrin-containing compound metabolism. Proteins placed by automatic annotation (unreviewed entries).

Sub-pathway: protoheme from protoporphyrin-IX
Step 1 of 1: protoporphyrin ferrochelatase (EC 4.98.1.1); coproporphyrin ferrochelatase (EC 4.99.1.9). Genes: hemH (HCN50_20695, A0A7Y4H8E4)
  heme b + 2 H(+) = protoporphyrin IX + Fe(2+) [RHEA:22584]
  Fe-coproporphyrin III + 2 H(+) = coproporphyrin III + Fe(2+) [RHEA:49572]
